Organism: Hyella patelloides LEGE 07179. Proteins placed by automatic annotation (unreviewed entries).

Sub-pathway: UMP from uracil
Step 1 of 1: uracil phosphoribosyltransferase (EC 2.4.2.9). Genes: upp (H1P_1940010, A0A563VPI8)
  UMP + diphosphate = 5-phospho-alpha-D-ribose 1-diphosphate + uracil [RHEA:13017]

Pathway: UMP biosynthesis via salvage pathway (pyrimidine metabolism) in Hyella patelloides LEGE 07179.
